# Pentose phosphate pathway - Corynebacterium provencense
KEGG pathway cpre00030
Organism: Corynebacterium provencense (Prokaryotes > Bacteria > Actinomycetota > Corynebacterium)
The steps and any description are KEGG's general ones. This genome's genes are matched to them by orthology.
Class: Metabolism > Carbohydrate metabolism

Pentose phosphate pathway (Pentose phosphate cycle) (module M00004, complete in this genome):
Step 1: beta-D-Glucose 6-phosphate => D-Glucono-1,5-lactone 6-phosphate. beta-D-Glucose 6-phosphate + NADP+ <=> D-Glucono-1,5-lactone 6-phosphate + NADPH + H+ (R02736, EC 1.1.1.363, 1.1.1.49). Catalysed by glucose-6-phosphate 1-dehydrogenase: zwf2 (Csp1_13810). Alternatively: beta-D-Glucose 6-phosphate + NAD+ <=> D-Glucono-1,5-lactone 6-phosphate + NADH + H+ (R10907, EC 1.1.1.363). Catalysed by glucose-6-phosphate 1-dehydrogenase: zwf2.
Step 2: D-Glucono-1,5-lactone 6-phosphate => 6-Phospho-D-gluconate. D-Glucono-1,5-lactone 6-phosphate + H2O <=> 6-Phospho-D-gluconate (R02035, EC 3.1.1.31). Catalysed by 6-phosphogluconolactonase: pgl (Csp1_13790).
Step 3: 6-Phospho-D-gluconate => D-Ribulose 5-phosphate. 6-Phospho-D-gluconate + NADP+ <=> D-Ribulose 5-phosphate + CO2 + NADPH + H+ (R01528, EC 1.1.1.44). Catalysed by 6-phosphogluconate dehydrogenase: gndA (Csp1_14770). Alternatively: 6-Phospho-D-gluconate + NAD+ <=> D-Ribulose 5-phosphate + CO2 + NADH + H+ (R10221, EC 1.1.1.343). Catalysed by 6-phosphogluconate dehydrogenase: gndA.
Step 4: D-Ribulose 5-phosphate <=> D-Xylulose 5-phosphate (R01529, EC 5.1.3.1). Catalysed by ribulose-phosphate 3-epimerase: rpe (Csp1_13640).
Step 5: From the product of step 3: D-Ribulose 5-phosphate <=> D-Ribose 5-phosphate. D-Ribose 5-phosphate <=> D-Ribulose 5-phosphate (R01056, EC 5.3.1.6). Catalysed by ribose 5-phosphate isomerase B: rpiB (Csp1_19260).
Step 6: D-Ribose 5-phosphate + D-Xylulose 5-phosphate <=> Sedoheptulose 7-phosphate + D-Glyceraldehyde 3-phosphate. Sedoheptulose 7-phosphate + D-Glyceraldehyde 3-phosphate <=> D-Ribose 5-phosphate + D-Xylulose 5-phosphate (R01641, EC 2.2.1.1). Catalysed by transketolase: tkt (Csp1_13830).
Step 7: Sedoheptulose 7-phosphate + D-Glyceraldehyde 3-phosphate <=> D-Erythrose 4-phosphate + D-Fructose 6-phosphate (R08575, EC 2.2.1.2). Catalysed by transaldolase: tal (Csp1_13820).
Step 8: D-Erythrose 4-phosphate + D-Xylulose 5-phosphate <=> D-Fructose 6-phosphate + D-Glyceraldehyde 3-phosphate. D-Fructose 6-phosphate + D-Glyceraldehyde 3-phosphate <=> D-Erythrose 4-phosphate + D-Xylulose 5-phosphate (R01067, EC 2.2.1.1). Catalysed by transketolase: tkt.
Step 9: D-Fructose 6-phosphate <=> alpha-D-Glucose 6-phosphate. alpha-D-Glucose 6-phosphate <=> D-Fructose 6-phosphate (R13199, EC 5.3.1.9). Catalysed by glucose-6-phosphate isomerase: pgi (Csp1_20520).
Step 10: alpha-D-Glucose 6-phosphate <=> beta-D-Glucose 6-phosphate (R02739, EC 5.3.1.9). Catalysed by glucose-6-phosphate isomerase: pgi.

Formaldehyde assimilation, ribulose monophosphate pathway (module M00345, partly present):
Step 1: D-Ribulose 5-phosphate + Formaldehyde <=> D-arabino-Hex-3-ulose 6-phosphate. Reaction R05338. No gene is listed for this step.
Step 2: D-arabino-Hex-3-ulose 6-phosphate <=> D-Fructose 6-phosphate. Reaction R05339. No gene is listed for this step.
Step 3: D-Fructose 6-phosphate => D-Fructose 1,6-bisphosphate. ATP + D-Fructose 6-phosphate <=> ADP + D-Fructose 1,6-bisphosphate (R00756, EC 2.7.1.11). Catalysed by 6-phosphofructokinase 2: lacC (Csp1_08320); ATP-dependent phosphofructokinase / diphosphate-dependent phosphofructokinase: pfkA (Csp1_10630).
Step 4: D-Fructose 1,6-bisphosphate <=> D-Glyceraldehyde 3-phosphate. D-Fructose 1,6-bisphosphate <=> Glycerone phosphate + D-Glyceraldehyde 3-phosphate (R01068, EC 4.1.2.13). Catalysed by fructose-bisphosphate aldolase, class II: fba (Csp1_23480).

Further reactions:
  D-Ribose 5-phosphate <=> 5-Phospho-alpha-D-ribose 1-diphosphate. ATP + D-Ribose 5-phosphate <=> AMP + 5-Phospho-alpha-D-ribose 1-diphosphate (R01049, EC 2.7.6.1). Catalysed by ribose-phosphate pyrophosphokinase: prs (Csp1_09060).
  D-Fructose 6-phosphate <=> D-Fructose 1,6-bisphosphate. Diphosphate + D-Fructose 6-phosphate <=> Orthophosphate + D-Fructose 1,6-bisphosphate (R00764, EC 2.7.1.90). Catalysed by ATP-dependent phosphofructokinase / diphosphate-dependent phosphofructokinase: pfkA.
  D-Fructose 1,6-bisphosphate => D-Fructose 6-phosphate. D-Fructose 1,6-bisphosphate + H2O <=> D-Fructose 6-phosphate + Orthophosphate (R00762, EC 3.1.3.11). Catalysed by fructose-1,6-bisphosphatase II: glpX (Csp1_09660).
  alpha-D-Glucose 6-phosphate <=> beta-D-Fructose 6-phosphate (R02740, EC 5.3.1.9). Catalysed by glucose-6-phosphate isomerase: pgi.
  D-Gluconic acid => 6-Phospho-D-gluconate. ATP + D-Gluconic acid <=> ADP + 6-Phospho-D-gluconate (R01737, EC 2.7.1.12). Catalysed by gluconokinase: Csp1_21500, Csp1_26180, Csp1_26190.
  D-Ribose <=> D-Ribose 5-phosphate. ATP + D-Ribose <=> ADP + D-Ribose 5-phosphate (R01051, EC 2.7.1.15). Catalysed by ribokinase: rbsK_rbiA (Csp1_27230).
  2-Deoxy-D-ribose 5-phosphate <=> D-Glyceraldehyde 3-phosphate. 2-Deoxy-D-ribose 5-phosphate <=> D-Glyceraldehyde 3-phosphate + Acetaldehyde (R01066, EC 4.1.2.4). Catalysed by deoxyribose-phosphate aldolase: deoC (Csp1_05070).
  Deoxyribose <=> 2-Deoxy-D-ribose 5-phosphate. 2-Deoxy-D-ribose 5-phosphate + ADP <=> Deoxyribose + ATP (R02750, EC 2.7.1.15). Catalysed by ribokinase: rbsK_rbiA.

Modules complete in this genome:
  Pentose phosphate pathway (Pentose phosphate cycle) (M00004)
  PRPP biosynthesis, ribose-5P => PRPP (M00005)
  Pentose phosphate pathway, oxidative phase, glucose-6P => ribulose-5P (M00006)
  Pentose phosphate pathway, non-oxidative phase, fructose-6P => ribose-5P (M00007)
